# Glycine, serine and threonine metabolism - Candidatus Amoebophilus asiaticus
KEGG pathway aas00260
Organism: Candidatus Amoebophilus asiaticus (Prokaryotes > Bacteria > Bacteroidota > Amoebophilus)
Genes are placed on KEGG's reference pathway by orthology. The organism may not use every step.
Class: Metabolism > Amino acid metabolism

Reactions:
  L-Aspartate => 4-Phospho-L-aspartate. ATP + L-Aspartate <=> ADP + 4-Phospho-L-aspartate (R00480, EC 2.7.2.4). Catalysed by aspartate kinase: Aasi_0369.
  4-Phospho-L-aspartate => L-Aspartate 4-semialdehyde. L-Aspartate 4-semialdehyde + Orthophosphate + NADP+ <=> 4-Phospho-L-aspartate + NADPH + H+ (R02291, EC 1.2.1.11). Catalysed by aspartate-semialdehyde dehydrogenase: Aasi_0424.
  Glycine <=> L-Serine. 5,10-Methylenetetrahydrofolate + Glycine + H2O <=> Tetrahydrofolate + L-Serine (R00945, EC 2.1.2.1). Catalysed by glycine hydroxymethyltransferase: Aasi_0275.
  Dihydrolipoylprotein => Lipoylprotein. Dihydrolipoylprotein + NAD+ <=> Lipoylprotein + NADH + H+ (R03815, EC 1.8.1.4). Catalysed by dihydrolipoyl dehydrogenase: Aasi_0435.
  L-Serine => Phosphatidylserine. CDP-diacylglycerol + L-Serine <=> CMP + Phosphatidylserine (R01800, EC 2.7.8.8). Catalysed by CDP-diacylglycerol---serine O-phosphatidyltransferase: Aasi_0091.
  2-Phospho-D-glycerate <=> 3-Phospho-D-glycerate (R01518, EC 5.4.2.12). Catalysed by 2,3-bisphosphoglycerate-independent phosphoglycerate mutase: Aasi_0287.
